One subsystem of Gut microbiome atlas model msp_0491, a genome-scale metabolic model of unclassified Clostridiales 4 (metagenomic species pangenome msp_0491): 8 reactions.
The model file names no subsystems; reactions are grouped by the subsystem or pathway that their identifiers have in BiGG, VMH, KEGG or MetaCyc, so a group may be only a fragment of its pathway.

1. Oxalosuccinate:NADP+ oxidoreductase (decarboxylating), EC 1.1.1.42
   H+ + Oxalosuccinate -> CO2 + 2-Oxoglutarate  (cytosol)

2. Pyruvate:carbon-dioxide ligase (ADP-forming), EC 6.4.1.1
   ATP + Pyruvate + H2CO3 <-> ADP + Phosphate + Oxaloacetate + H+  (cytosol)

3. (S)-Malate hydro-lyase, EC 4.2.1.2
   L-Malate <-> H2O + Fumarate  (cytosol)

4. Succinate:ubiquinone oxidoreductase, EC 1.3.5.1
   Succinate + Q <-> Fumarate + QH2  (cytosol)

5. citrate hydro-lyase, EC 4.2.1.3, 4.2.1.4
   Citrate <-> H2O + cis-Aconitate  (cytosol)

6. isocitrate hydro-lyase, EC 4.2.1.3
   Isocitrate <-> H2O + cis-Aconitate  (cytosol)

7. Isocitrate:NADP+ oxidoreductase (decarboxylating), EC 1.1.1.42
   NADPH + H+ + Oxalosuccinate -> NADP + Isocitrate  (cytosol)

8. Isocitrate:NAD+ oxidoreductase (decarboxylating), EC 1.1.1.41, 1.1.1.286
   NAD + Isocitrate -> NADH + CO2 + 2-Oxoglutarate  (cytosol)

Subsystem: Citrate cycle (TCA cycle)